Organism: Capsella rubella

Inferred computationally, by protein orthology, from the curated rice pathway; names of forms and residue numbers follow that pathway's proteins.

Steps (the source gives no order; links and order are inferred where one step's product is used by another):

(1) Physical interaction of GPA3 with VPS9A
Inputs: Homologues of GPA3 [trans-Golgi network membrane] + Homologues of VPS9a [cytosol]
Outputs: GPA3-VPS9a complex [trans-Golgi network membrane]
Where:
  Homologues of GPA3 = any of Carubv10023011m, Carubv10023009m
  Homologues of VPS9a = any of Carubv10013991m, Carubv10000364m
  GPA3-VPS9a complex = complex of Homologues of GPA3, Homologues of VPS9a
Leads to: step 2, step 3

(2) Conversion of Rab5a:GDP into Rab5a:GTP
Inputs: Rab5a:GDP [Golgi-associated vesicle] + GTP [cytosol]
Outputs: Rab5a:GTP [Golgi-associated vesicle] + GDP [cytosol]
Activated by: GPA3-VPS9a complex [trans-Golgi network membrane]
Where:
  Rab5a:GDP = complex of Homologues of Rab5a, GDP
  Homologues of Rab5a = any of Carubv10027159m, Carubv10005769m
  Rab5a:GTP = complex of Homologues of Rab5a, GTP
Leads to: step 3

(3) Physical interaction of GPA3 with Rab5a via VPS9a
Inputs: GPA3-VPS9a complex [trans-Golgi network membrane] + Rab5a:GTP [Golgi-associated vesicle]
Outputs: GPA3-VPS9a-Rab5a:GTP [Golgi-associated vesicle]
Where:
  GPA3-VPS9a-Rab5a:GTP = complex of GPA3-VPS9a complex, Rab5a:GTP

(4) Synthesis of highly branched alpha-glucan
Inputs: a 1,4-alpha-D-glucan
Outputs: a 1,4-alpha-D-glucan
Takes place in: plastid stroma
Catalyst: Homologues of SBE1, 1,4-alpha-glucan branching enzyme activity (EC 2.4.1.18)
Where:
  a 1,4-alpha-D-glucan = (1->4)-alpha-D-glucan
  Homologues of SBE1 = any of Carubv10000235m, Carubv10022617m
Leads to: step 7, step 5

(5) Synthesis of amylose
Inputs: ADP-alpha-D-glucose + a 1,4-alpha-D-glucan
Outputs: ADP + amylose
Takes place in: plastid stroma
Catalyst: Homologues of WAXY, alpha-1,4-glucan glucosyltransferase (NDP-glucose donor) activity (EC 2.4.1.242)
Where:
  ADP-alpha-D-glucose = ADP alpha-D-glucoside
  Homologues of WAXY = any of Carubv10008624m, Carubv10008699m
Leads to: step 6

(6) Conversion of amylose to amylopectin
Inputs: amylose
Outputs: amylopectin
Takes place in: plastid stroma

(7) Synthesis of amylopectin
Inputs: a 1,4-alpha-D-glucan
Outputs: amylopectin
Takes place in: plastid stroma
Catalyst: Carubv10024947m, isoamylase activity (EC 3.2.1.68)

Genes (sub-pathways included) (21): Carubv10000235m, Carubv10000355m, Carubv10000364m, Carubv10002818m, Carubv10005769m, Carubv10006702m, Carubv10008624m, Carubv10008678m, Carubv10008699m, Carubv10008862m, Carubv10011175m, Carubv10013000m, Carubv10013991m, Carubv10021333m, Carubv10022617m, Carubv10023009m, Carubv10023011m, Carubv10024947m, Carubv10026231m, Carubv10027159m, Carubv10028132m

These steps make up the pathway: Regulatory network of nutrient accumulation
Plant Reactome R-CRU-9626305

Part of: Seed development
Child pathways:
- Starch biosynthesis